CMP-3-deoxy-D-manno-octulosonate biosynthesis

Organism: Corchorus capsularis
Source: CcapsularisCyc enzyme list, placed on PMN pathways by enzyme name (computationally predicted pathway/genome database)

Steps:
1. D-ribulose 5-phosphate => aldehydo-D-arabinose 5-phosphate (EC 5.3.1.13; DARAB5PISOM-RXN)
   enzyme: D-arabinose 5-phosphate isomerase, encoded by CCACVL1_02582
2. aldehydo-D-arabinose 5-phosphate <=> D-arabinofuranose 5-phosphate (RXN-16804; spontaneous)
3. D-arabinofuranose 5-phosphate + H2O + phosphoenolpyruvate => 3-deoxy-D-manno-octulosonate 8-phosphate + phosphate (EC 2.5.1.55; KDO-8PSYNTH-RXN)
   enzyme: 3-deoxy-D-manno-octulosonate 8-phosphate synthase, encoded by CCACVL1_19325
4. 3-deoxy-D-manno-octulosonate 8-phosphate + H2O => 3-deoxy-α-D-manno-2-octulosonate + phosphate (EC 3.1.3.45; KDO-8PPHOSPHAT-RXN)
   no enzyme is linked to this step in the database
5. 3-deoxy-α-D-manno-2-octulosonate + CTP => CMP-3-deoxy-β-D-manno-octulosonate + diphosphate (EC 2.7.7.38; CPM-KDOSYNTH-RXN)
   enzyme: 3-deoxy-manno-octulosonate cytidylyltransferase, encoded by CCACVL1_13056

Genes (3): CCACVL1_02582, CCACVL1_19325, CCACVL1_13056

Identifier: PWY-1269
Synonyms: CMP-Kdo biosynthesis I
Pathway class: CMP-3-deoxy-D-manno-octulosonate Biosynthesis
Linked pathways: CMP-3-deoxy-β-D-manno-octulosonate -> Kdo transfer to lipid IVA I
Evidence in the reference record: experimental

Summary (from the reference record of this pathway):
This pathway is almost identical to CMP-KDO biosynthesis II (from D-arabinose 5-phosphate), were it not for the first step (D-arabinose 5-phosphate ← D-ribulose 5-phosphate) which has not been shown to exist in plants yet. The existence of a potential arabinose 5-phosphate isomerase has however been postulated, and a gene sharing sequence homology with the E. coli gene (kdsD) encoding this enzyme has been brought forward [PMID 15070398].
